A KEGG organism pathway
Organism: Python bivittatus (Burmese python) (Eukaryotes > Animals > Reptiles > Squamata)
The steps and any description are KEGG's general ones. This genome's genes are matched to them by orthology.

[Interactions and regulation (reference wiring, genes placed by orthology)]
* L-Glutamate is linked to GRM5, GRM2 group (GRM2, GRM3, GRM6, GRM7, GRM8, 103055319 [GRM8]), GRIN3A group (GRIN3A, GRIN3B, GRIN1, GRIN2B, GRIN2C, GRIN2D), GRIA1/GRIA2/GRIA4, GRIK1 group (GRIK1, GRIK2, GRIK3, GRIK4, GRIK5) and SLC1A1 group (SLC1A1, SLC1A2, SLC1A3, 103066460 [SLC1A6]) (relation type not given).
* GRM5 activates 103054358 [GNAQ] and GNAS/103065014 [GNAS].
* 103054358 [GNAQ] activates PLCB2 group (PLCB2, PLCB4, PLCB1, PLCB3).
* PLCB2 group is linked to PRKCA group (PRKCA, PRKCB, PRKCG, 103067105 [PRKCB]) via Diacylglycerol.
* GNAS/103065014 [GNAS] activates ADCY1 group (ADCY1, ADCY2, ADCY5, ADCY6, ADCY7, ADCY8, ADCY9, ADCY4).
* ADCY1 group is linked to PRKACA/PRKACB via 3',5'-Cyclic AMP.
* GRM2 group activates GNB5 group (GNB5, GNAI2, GNAI1, GNAI3, GNB1, GNB2, GNB3, GNG3, GNG4, GNG7, GNG10, GNGT2, GNG13, GNG2, GNG12, GNB4, GNG8, 103053683 [GNG11]).
* GNB5 group inhibits ADCY2 group (ADCY1, ADCY2, ADCY5, ADCY6, ADCY7, ADCY8, ADCY9, ADCY4, GABRR1, GABRR3, 103050111 [GABRR]).
* Calcium cation/Sodium cation is linked to GRIN3A group (relation type not given).
* Sodium cation is linked to GRIA1/GRIA2/GRIA4 (relation type not given).
* L-Adrenaline/L-Noradrenaline is linked to ADRA1D/ADRA1A, ADRB1/ADRB2, ADRA2A/ADRA2B/103065281 [ADRA2A] and SLC6A2 (relation type not given).
* ADRA1D/ADRA1A activates GNA11/103054358 [GNAQ].
* GNA11/103054358 [GNAQ] activates PLCB2 group.
* ADRA2A/ADRA2B/103065281 [ADRA2A] activates GNB5 group.
* GNB5 group inhibits ADCY1 group.
* ADRB1/ADRB2 activates GNAS/103065014 [GNAS].
* L-Adrenaline/L-Noradrenaline is linked to SLC18A2/SLC18A1 (relation type not given).
* Sodium cation/Calcium cation is linked to GRIK1 group (relation type not given).
* L-Glutamate is linked to SLC17A7/SLC17A8/SLC17A6 (relation type not given).
* Histamine is linked to HRH1, HRH2 and HRH3/103058835 [HRH3] (relation type not given).
* HRH3/103058835 [HRH3] activates GNB5 group.
* HRH2 activates GNAS/103065014 [GNAS].
* HRH1 activates GNA11/103054358 [GNAQ].
* Histamine is linked to SLC18A2/SLC18A1 (relation type not given).
* 4-Aminobutanoate is linked to GABBR2/GABBR1, GABRR1 group (GABRR1, GABRR3, GABRA2, GABRA4, GABRA1, GABRB3, GABRB2, GABRB1, GABRD, GABRG1, GABRG3, GABRG2, GABRP, 103050111 [GABRR], 103051233 [GABRA], 103054689 [GABRA], 103051232 [GABRQ]) and SLC6A1 group (SLC6A1, SLC6A11, SLC6A12, 103065483 [SLC6A13]) (relation type not given).
* GABBR2/GABBR1 activates GNB5 group.
* Glycine is linked to GLRA1/GLRB/GLRA3 and SLC6A5/SLC6A9 (relation type not given).
* Cl- is linked to GLRA1/GLRB/GLRA3 (relation type not given).
* 4-Aminobutanoate is linked to SLC32A1/103061287 [SLC32A] (relation type not given).
* ATP/ADP/UTP is linked to P2RY1 group (P2RY1, P2RY2, P2RY6, P2RY11, 103059468 [P2RY1]) (relation type not given).
* P2RY1 group activates GNA11/103054358 [GNAQ].
* ATP is linked to P2RY11 (relation type not given).
* P2RY11 activates GNAS/103065014 [GNAS].
* Acetylcholine is linked to CHRM3/CHRM5/103053243 [CHRM1], CHRM2/CHRM4 and CHRNA3 group (CHRNA3, CHRNA4, CHRFAM7A, CHRNB2, CHRNB4, CHRNA6, 103057985 [CHRNA7], 103059068 [CHRNA7]) (relation type not given).
* CHRM2/CHRM4 activates GNB5 group.
* CHRM3/CHRM5/103053243 [CHRM1] activates GNA11/103054358 [GNAQ].
* Glycine is linked to SLC32A1/103061287 [SLC32A] (relation type not given).
* ADP/UDP-glucose is linked to P2RY13/P2RY12/P2RY14 (relation type not given).
* P2RY13/P2RY12/P2RY14 activates GNB5 group.
* ATP is linked to P2RX2 group (P2RX2, P2RX1, P2RX3, P2RX4, P2RX5, P2RX6) (relation type not given).
* ATP is linked to ADORA3 (relation type not given).
* ADORA3 activates GNAS/103065014 [GNAS].
* Adenosine is linked to ADORA2A/ADORA2B/103056386 [ADORA2A] (relation type not given).
* ADORA2A/ADORA2B/103056386 [ADORA2A] activates GNB5 group.
* Sodium cation/Calcium cation is linked to P2RX2 group (relation type not given).
* ACHE/103056206 [ACHE] is linked to CHAT/103061793 [CHAT] via Choline.
* CHAT/103061793 [CHAT] is linked to SLC18A3 via Acetylcholine.
* Sodium cation/Calcium cation is linked to CHRNA3 group (relation type not given).
* POMC activates MC3R/MC4R.
* MC3R/MC4R activates GNAS/103065014 [GNAS].
* ATP is linked to SLC17A9 (relation type not given).
* Dopamine is linked to DRD1, 103057740 [DRD5]/103066078 [DRD5] and DRD2/DRD3/DRD4 (relation type not given).
* DRD1 activates 103054358 [GNAQ].
* DRD2/DRD3/DRD4 activates GNB5 group.
* GNB5 group inhibits ADCY5.
* 103057740 [DRD5]/103066078 [DRD5] activates GNAL/GNAS/103065014 [GNAS].
* GNAL/GNAS/103065014 [GNAS] activates ADCY5.
* ADCY5 is linked to PRKACA/PRKACB via 3',5'-Cyclic AMP.
* Dopamine is linked to SLC18A2/SLC18A1 (relation type not given).
* AGRP inhibits MC3R/MC4R.
* POMC activates OGFR group (OGFR, OGFRL1, OPRD1, OPRK1, OPRL1, OPRM1).
* OGFR group activates GNB5 group.
* PDYN activates OGFR group.
* PENK activates OGFR group.
* PNOC activates OGFR group.
* TAC1 activates TACR1.
* TACR1 activates GNA11/103054358 [GNAQ].
* Serotonin is linked to HTR2B/HTR2A/HTR2C, HTR4 group (HTR4, HTR6, HTR7, 112543352 [HTR6], 103063607 [HTR7]), HTR1D group (HTR1D, HTR1E, HTR1A, HTR1F, HTR1B, HTR5A), HTR3A/112540616 [HTR3] and SLC6A4/103062023 [SLC6A4] (relation type not given).
* HTR1D group activates GNB5 group.
* HTR4 group activates GNAS/103065014 [GNAS].
* HTR2B/HTR2A/HTR2C activates GNA11/103054358 [GNAQ].
* TAC1 activates TACR2.
* TACR2 activates GNA11/103054358 [GNAQ].
* TAC3 activates TACR3.
* TACR3 activates GNA11/103054358 [GNAQ].
* Sodium cation is linked to HTR3A/112540616 [HTR3] (relation type not given).
* Serotonin is linked to SLC18A2/SLC18A1 (relation type not given).

[Genes]
* 103061793: choline O-acetyltransferase-like [K00623; EC 2.3.1.6]
* CHAT (103065039): choline O-acetyltransferase-like [K00623; EC 2.3.1.6]
* 103056206: cholinesterase-like isoform X1 [K01049; EC 3.1.1.7]
* ACHE (103058113): acetylcholinesterase isoform X1 [K01049; EC 3.1.1.7]
* PRKCA (103057756): protein kinase C alpha type [K02677; EC 2.7.11.13]
* 103053243: muscarinic acetylcholine receptor M1 [K04129]
* CHRM2 (103050753): muscarinic acetylcholine receptor M2 [K04130]
* CHRM3 (103057195): muscarinic acetylcholine receptor M3 [K04131]
* CHRM4 (103052687): muscarinic acetylcholine receptor M4 [K04132]
* CHRM5 (103066985): muscarinic acetylcholine receptor M5 [K04133]
* ADRA1A (103048676): alpha-1A adrenergic receptor [K04135]
* ADRA1D (103065897): alpha-1D adrenergic receptor [K04137]
* ADRA2A (103052146): alpha-2A adrenergic receptor [K04138]
* 103065281: alpha-2Da adrenergic receptor-like [K04138]
* ADRA2B (103057124): alpha-2B adrenergic receptor [K04139]
* ADRB1 (103066230): beta-1 adrenergic receptor [K04141]
* ADRB2 (103059387): beta-2 adrenergic receptor [K04142]
* DRD1 (103065578): D(1A) dopamine receptor [K04144]
* DRD2 (103056226): D(2) dopamine receptor isoform X2 [K04145]
* DRD3 (103054341): D(3) dopamine receptor [K04146]
* DRD4 (103051517): D(4) dopamine receptor isoform X1 [K04147]
* HRH1 (103054667): histamine H1 receptor isoform X1 [K04149]
* HRH2 (103058090): histamine H2 receptor [K04150]
* HRH3 (103051742): histamine H3 receptor [K04151]
* 103058835: histamine H3 receptor-like [K04151]
* HTR1D (103048760): 5-hydroxytryptamine receptor 1D [K04153]
* HTR1E (103062174): 5-hydroxytryptamine receptor 1E [K04153]
* HTR1A (103063851): 5-hydroxytryptamine receptor 1A [K04153]
* HTR1F (103063892): 5-hydroxytryptamine receptor 1F [K04153]
* HTR1B (103065499): 5-hydroxytryptamine receptor 1B [K04153]
* HTR2B (103049440): 5-hydroxytryptamine receptor 2B isoform X1 [K04157]
* HTR2A (103052056): 5-hydroxytryptamine receptor 2A [K04157]
* HTR2C (103056807): 5-hydroxytryptamine receptor 2A [K04157]
* HTR4 (103059280): 5-hydroxytryptamine receptor 4 [K04160]
* HTR5A (103065052): 5-hydroxytryptamine receptor 5A [K04161]
* HTR6 (103055656): 5-hydroxytryptamine receptor 6 [K04162]
* 112543352: 5-hydroxytryptamine receptor 6-like [K04162]
* HTR7 (103052192): 5-hydroxytryptamine receptor 7 [K04163]
* 103063607: 5-hydroxytryptamine receptor 7-like [K04163]
* MC3R (103058916): melanocortin receptor 3 [K04201]
* MC4R (103064645): melanocortin receptor 4 [K04202]
* OPRD1 (103056273): delta-type opioid receptor [K04213]
* OPRK1 (103060702): kappa-type opioid receptor [K04214]
* OPRM1 (103049410): mu-type opioid receptor [K04215]
* OPRL1 (103063129): nociceptin receptor [K04216]
* TACR1 (103053659): substance-P receptor-like [K04222]
* TACR2 (107326107): substance-K receptor isoform X1 [K04223]
* TACR3 (103058692): neuromedin-K receptor [K04224]
* ADORA3 (103066676): adenosine receptor A3 [K04265]
* ADORA2A (103054017): adenosine receptor A2a-like [K04266]
* 103056386: adenosine receptor A1-like [K04266]
* ADORA2B (103050113): adenosine receptor A2b-like [K04267]
* P2RY2 (103053411): P2Y purinoceptor 2-like [K04269]
* 103059468: P2Y purinoceptor 1-like [K04270]
* P2RY1 (103065757): P2Y purinoceptor 1 [K04270]
* P2RY6 (103061875): P2Y purinoceptor 6 [K04272]
* P2RY12 (103058646): P2Y purinoceptor 12 [K04298]
* P2RY14 (103067029): P2Y purinoceptor 14 [K04299]
* PRKACA (103052934): cAMP-dependent protein kinase catalytic subunit alpha isoform X2 [K04345; EC 2.7.11.11]
* PRKACB (103058343): cAMP-dependent protein kinase catalytic subunit beta isoform X1 [K04345; EC 2.7.11.11]
* GNG12 (103059345): guanine nucleotide-binding protein G(I)/G(S)/G(O) subunit gamma-12 [K04347]
* GNB1 (103059398): guanine nucleotide-binding protein G(I)/G(S)/G(T) subunit beta-1 [K04536]
* GNB2 (103059456): guanine nucleotide-binding protein G(I)/G(S)/G(T) subunit beta-2 [K04537]
* GNB4 (103048055): guanine nucleotide-binding protein subunit beta-4 [K04538]
* GNB5 (103056125): guanine nucleotide-binding protein subunit beta-5 [K04539]
* GNG3 (103048878): guanine nucleotide-binding protein G(I)/G(S)/G(O) subunit gamma-3 [K04540]
* GNG4 (103056915): guanine nucleotide-binding protein G(I)/G(S)/G(O) subunit gamma-4 isoform X2 [K04541]
* GNG7 (103060914): guanine nucleotide-binding protein G(I)/G(S)/G(O) subunit gamma-7 [K04543]
* GNG8 (103052370): guanine nucleotide-binding protein G(I)/G(S)/G(O) subunit gamma-8 [K04544]
* GNG10 (112540231): guanine nucleotide-binding protein G(I)/G(S)/G(O) subunit gamma-10-like [K04545]
* 103053683: guanine nucleotide-binding protein G(I)/G(S)/G(O) subunit gamma-11 [K04546]
* GNG13 (103048715): guanine nucleotide-binding protein G(I)/G(S)/G(O) subunit gamma-13 [K04547]
* GNGT2 (103055998): guanine nucleotide-binding protein G(I)/G(S)/G(O) subunit gamma-T2 [K04549]
* GRM5 (103056145): metabotropic glutamate receptor 5 [K04604]
* GRM2 (103048220): metabotropic glutamate receptor 2 [K04605]
* GRM3 (103057760): metabotropic glutamate receptor 3 [K04606]
* GRM6 (103054660): metabotropic glutamate receptor 6 [K04608]
* GRM7 (103052361): metabotropic glutamate receptor 7 [K04609]
* GRM8 (103052923): metabotropic glutamate receptor 8 [K04610]
* 103055319: metabotropic glutamate receptor 8-like [K04610]
* GABBR2 (103056229): gamma-aminobutyric acid type B receptor subunit 2 [K04615]
* GABBR1 (103060290): gamma-aminobutyric acid type B receptor subunit 1 [K04615]
* GNAI2 (103061739): guanine nucleotide-binding protein G(i) subunit alpha-2 [K04630]
* GNAI1 (103063933): guanine nucleotide-binding protein G(i) subunit alpha-1 [K04630]
* GNAI3 (103066921): guanine nucleotide-binding protein G(k) subunit alpha [K04630]
* GNAS (103063966): guanine nucleotide-binding protein G(s) subunit alpha isoform X2 [K04632]
* 103065014: guanine nucleotide-binding protein G(s) subunit alpha-like [K04632]
* GNAL (103059175): guanine nucleotide-binding protein G(olf) subunit alpha [K04633]
* 103054358: guanine nucleotide-binding protein G(q) subunit alpha [K04634]
* GNA11 (103050016): guanine nucleotide-binding protein subunit alpha-11 [K04635]
* CHRNA3 (103048932): neuronal acetylcholine receptor subunit alpha-3 [K04805]
* CHRNA4 (103054230): neuronal acetylcholine receptor subunit alpha-4 [K04806]
* CHRNA6 (103059311): neuronal acetylcholine receptor subunit alpha-6 [K04808]
* 103057985: CHRNA7-FAM7A fusion protein-like [K04809]
* 103059068: neuronal acetylcholine receptor subunit alpha-7-like [K04809]
* CHRFAM7A (103062492): neuronal acetylcholine receptor subunit alpha-7 [K04809]
* CHRNB2 (103051135): LOW QUALITY PROTEIN: neuronal acetylcholine receptor subunit beta-2 [K04813]
* CHRNB4 (103049169): neuronal acetylcholine receptor subunit beta-4 [K04815]
* HTR3A (103055281): 5-hydroxytryptamine receptor 3A [K04819]
* 112540616: 5-hydroxytryptamine receptor 3A-like [K04819]
* SLC6A1 (103056721): solute carrier family 6 (neurotransmitter transporter, GABA) member 1 [K05034]
* SLC6A2 (103059752): solute carrier family 6 (neurotransmitter transporter, noradrenalin) member 2 [K05035]
* SLC6A4 (103061709): solute carrier family 6 (neurotransmitter transporter, serotonin) member 4 [K05037]
* 103062023: solute carrier family 6 (neurotransmitter transporter, serotonin) member 4 [K05037]
* SLC6A5 (103054562): solute carrier family 6 (neurotransmitter transporter, glycine) member 5/9 [K05038]
* SLC6A9 (103067656): solute carrier family 6 (neurotransmitter transporter, glycine) member 5/9 [K05038]
* SLC6A11 (103056717): solute carrier family 6 (neurotransmitter transporter, GABA) member 11 [K05044]
* SLC6A12 (103064602): solute carrier family 6 (neurotransmitter transporter, betaine/GABA) member 12 [K05045]
* 103065483: solute carrier family 6 (neurotransmitter transporter, GABA) member 13 [K05046]
* GABRA2 (103050690): gamma-aminobutyric acid receptor subunit alpha-2 [K05175]
* 103051233: gamma-aminobutyric acid receptor subunit alpha-3-like [K05175]
* 103054689: gamma-aminobutyric acid receptor subunit alpha-5-like [K05175]
* GABRA4 (103061619): gamma-aminobutyric acid receptor subunit alpha-4-like [K05175]
* GABRA1 (103066754): LOW QUALITY PROTEIN: gamma-aminobutyric acid receptor subunit alpha-1 [K05175]
* GABRB3 (103058594): gamma-aminobutyric acid receptor subunit beta-3 [K05181]
* GABRB2 (103064759): gamma-aminobutyric acid receptor subunit beta-2 isoform X1 [K05181]
* GABRB1 (103066958): gamma-aminobutyric acid receptor subunit beta-1 [K05181]
* GABRD (103060032): LOW QUALITY PROTEIN: gamma-aminobutyric acid receptor subunit delta [K05184]
* GABRG1 (103051087): gamma-aminobutyric acid receptor subunit gamma-1 [K05186]
* GABRG3 (103062981): gamma-aminobutyric acid receptor subunit gamma-3-like [K05186]
* GABRG2 (103066527): gamma-aminobutyric acid receptor subunit gamma-2 [K05186]
* GABRP (103053573): gamma-aminobutyric acid receptor subunit pi [K05189]
* GABRR1 (103049868): gamma-aminobutyric acid receptor subunit rho-1 isoform X1 [K05190]
* 103050111: gamma-aminobutyric acid receptor subunit rho-2 [K05190]
* GABRR3 (103056492): gamma-aminobutyric acid receptor subunit rho-3 [K05190]
* 103051232: gamma-aminobutyric acid receptor subunit beta-4-like [K05192]
* GLRA1 (103066914): glycine receptor subunit alpha-1 [K05193]
* GLRA3 (103055099): glycine receptor subunit alpha-3 [K05195]
* GLRB (103050899): glycine receptor subunit beta [K05196]
* GRIA1 (103065071): glutamate receptor 1 isoform X2 [K05197]
* GRIA2 (103060229): glutamate receptor 2 isoform X1 [K05198]
* GRIA4 (103063188): glutamate receptor 4 isoform X1 [K05200]
* GRIK1 (103058865): glutamate receptor ionotropic, kainate 1 [K05201]
* GRIK2 (103053922): glutamate receptor ionotropic, kainate 2 [K05202]
* GRIK3 (103067332): glutamate receptor ionotropic, kainate 3 [K05203]
* GRIK4 (103048213): glutamate receptor ionotropic, kainate 4 [K05204]
* GRIK5 (103053318): glutamate receptor ionotropic, kainate 5 [K05205]
* GRIN1 (103066289): glutamate receptor ionotropic, NMDA 1 isoform X1 [K05208]
* GRIN2B (103053465): glutamate receptor ionotropic, NMDA 2B-like [K05210]
* GRIN2C (103061309): glutamate receptor ionotropic, NMDA 2C-like [K05211]
* GRIN2D (103048165): glutamate receptor ionotropic, NMDA 2D [K05212]
* GRIN3A (103055702): glutamate receptor ionotropic, NMDA 3A [K05213]
* GRIN3B (112541487): glutamate receptor ionotropic, NMDA 3B [K05214]
* P2RX1 (103066551): P2X purinoceptor 1 [K05215]
* P2RX2 (103049513): P2X purinoceptor 2 [K05216]
* P2RX3 (103049490): P2X purinoceptor 3 [K05217]
* P2RX4 (103057916): P2X purinoceptor 4 [K05218]
* P2RX5 (103065205): P2X purinoceptor 5 [K05219]
* P2RX6 (103054093): P2X purinoceptor 6 [K05221]
* POMC (103068030): pro-opiomelanocortin [K05228]
* AGRP (103049061): agouti related protein [K05231]
* TAC1 (103049882): protachykinin-1 [K05239]
* TAC3 (103048550): tachykinin-3 isoform X3 [K05240]
* SLC1A1 (103053707): solute carrier family 1 (neuronal/epithelial high affinity glutamate transporter), member 1 [K05612]
* SLC1A2 (103066990): solute carrier family 1 (glial high affinity glutamate transporter), member 2 [K05613]
* SLC1A3 (103056318): solute carrier family 1 (glial high affinity glutamate transporter), member 3 [K05614]
* 103066460: solute carrier family 1 (high affinity glutamate/aspartate transporter), member 6 [K05617]
* 103057740: D(1) dopamine receptor-like [K05840]
* 103066078: D(1) dopamine receptor-like [K05840]
* PLCB2 (103055449): 1-phosphatidylinositol 4,5-bisphosphate phosphodiesterase beta-2 [K05858; EC 3.1.4.11]
* PLCB4 (103057663): 1-phosphatidylinositol 4,5-bisphosphate phosphodiesterase beta-4 [K05858; EC 3.1.4.11]
* PLCB1 (103062216): 1-phosphatidylinositol 4,5-bisphosphate phosphodiesterase beta-1 isoform X1 [K05858; EC 3.1.4.11]
* PLCB3 (103064298): 1-phosphatidylinositol 4,5-bisphosphate phosphodiesterase beta-3 [K05858; EC 3.1.4.11]
* PLCB3 (103066383): 1-phosphatidylinositol 4,5-bisphosphate phosphodiesterase beta-3-like [K05858; EC 3.1.4.11]
* GNB3 (103049124): guanine nucleotide-binding protein G(I)/G(S)/G(T) subunit beta-3 isoform X1 [K07825]
* GNG2 (103061216): guanine nucleotide-binding protein G(I)/G(S)/G(O) subunit gamma-2 [K07826]
* ADCY1 (103068192): adenylate cyclase type 1-like [K08041; EC 4.6.1.1]
* ADCY2 (103050340): adenylate cyclase type 2 [K08042; EC 4.6.1.1]
* ADCY4 (103055695): adenylate cyclase type 4 isoform X2 [K08044; EC 4.6.1.1]
* ADCY5 (103060584): adenylate cyclase type 5 isoform X2 [K08045; EC 4.6.1.1]
* ADCY6 (103050190): adenylate cyclase type 6 [K08046; EC 4.6.1.1]
* ADCY7 (103060035): adenylate cyclase type 7 [K08047; EC 4.6.1.1]
* ADCY8 (103049018): adenylate cyclase type 8 [K08048; EC 4.6.1.1]
* ADCY9 (103051661): adenylate cyclase type 9 [K08049; EC 4.6.1.1]
* SLC18A2 (103057330): MFS transporter, DHA1 family, solute carrier family 18 (vesicular amine transporter), member A1/2 [K08155]
* SLC18A1 (103062718): MFS transporter, DHA1 family, solute carrier family 18 (vesicular amine transporter), member A1/2 [K08155]
* P2RY11 (107326119): P2Y purinoceptor 11 [K08387]
* P2RY13 (103067403): P2Y purinoceptor 13 [K08388]
* SLC17A7 (103055684): MFS transporter, ACS family, solute carrier family 17 (sodium-dependent inorganic phosphate cotransporter), member 6/7/8 [K12302]
* SLC17A8 (103063128): MFS transporter, ACS family, solute carrier family 17 (sodium-dependent inorganic phosphate cotransporter), member 6/7/8 [K12302]
* SLC17A6 (103068174): MFS transporter, ACS family, solute carrier family 17 (sodium-dependent inorganic phosphate cotransporter), member 6/7/8 [K12302]
* SLC17A9 (103066316): MFS transporter, ACS family, solute carrier family 17 (sodium-dependent inorganic phosphate cotransporter), member 9 [K12303]
* 103050404: solute carrier family 5 (high affinity choline transporter), member 7 [K14387]
* SLC5A7 (103051494): solute carrier family 5 (high affinity choline transporter), member 7 [K14387]
* SLC18A3 (103065278): MFS transporter, DHA1 family, solute carrier family 18 (vesicular acetylcholine transporter), member A3 [K14636]
* SLC32A1 (103048080): solute carrier family 32 (vesicular inhibitory amino acid transporter) [K15015]
* 103061287: solute carrier family 32 (vesicular inhibitory amino acid transporter) [K15015]
* PDYN (112541908): proenkephalin-B [K15840]
* PENK (103063268): proenkephalin-A [K18832]
* PRKCB (103052622): protein kinase C beta type [K19662; EC 2.7.11.13]
* 103067105: protein kinase C beta type [K19662; EC 2.7.11.13]
* PRKCG (103055466): protein kinase C gamma type [K19663; EC 2.7.11.13]
* PNOC (103066594): prepronociceptin [K25696]
* OGFR (103053809): opioid growth factor receptor [K27951]
* OGFRL1 (103061696): opioid growth factor receptor [K27951]

Name of this pathway: Neuroactive ligand signaling - Python bivittatus (Burmese python)
KEGG pathway pbi04082
Class: Environmental Information Processing > Signaling molecules and interaction

Neuroactive ligand signaling is a process where receptors and ligands on the cell membrane initiate intracellular signaling pathways. It plays a crucial role in the development of various brain disorders.
